Organism: Castanea mollissima
Source: PlantRegMap (part 1 of 2)

Genes with the motif in their promoter (1399):
augustus_masked-scaffold00018-abinit-gene-1.16, augustus_masked-scaffold00024-abinit-gene-0.3, augustus_masked-scaffold00068-abinit-gene-1.5, augustus_masked-scaffold00078-abinit-gene-0.1, augustus_masked-scaffold00102-abinit-gene-1.3, augustus_masked-scaffold00111-abinit-gene-1.10, augustus_masked-scaffold00126-abinit-gene-1.0, augustus_masked-scaffold00130-abinit-gene-0.2, augustus_masked-scaffold00143-abinit-gene-1.1, augustus_masked-scaffold00151-abinit-gene-1.4, augustus_masked-scaffold00183-abinit-gene-0.0, augustus_masked-scaffold00237-abinit-gene-0.0, augustus_masked-scaffold00247-abinit-gene-0.11, augustus_masked-scaffold00256-abinit-gene-0.3, augustus_masked-scaffold00318-abinit-gene-1.0, augustus_masked-scaffold00368-abinit-gene-1.2, augustus_masked-scaffold00431-abinit-gene-1.7, augustus_masked-scaffold00444-abinit-gene-1.1, augustus_masked-scaffold00469-abinit-gene-1.1, augustus_masked-scaffold00586-abinit-gene-0.4, augustus_masked-scaffold00586-abinit-gene-0.8, augustus_masked-scaffold00714-abinit-gene-0.1, augustus_masked-scaffold00749-abinit-gene-0.7, augustus_masked-scaffold00753-abinit-gene-0.13, augustus_masked-scaffold00777-abinit-gene-0.3,
augustus_masked-scaffold00838-abinit-gene-0.2, augustus_masked-scaffold01144-abinit-gene-0.13, augustus_masked-scaffold01193-abinit-gene-0.9, augustus_masked-scaffold01268-abinit-gene-0.6, augustus_masked-scaffold01317-abinit-gene-0.10, augustus_masked-scaffold01328-abinit-gene-0.4, augustus_masked-scaffold01462-abinit-gene-0.7, augustus_masked-scaffold01549-abinit-gene-0.13, augustus_masked-scaffold01654-abinit-gene-0.5, augustus_masked-scaffold01775-abinit-gene-0.7, augustus_masked-scaffold01880-abinit-gene-0.5, augustus_masked-scaffold02034-abinit-gene-0.6, augustus_masked-scaffold02392-abinit-gene-0.3, augustus_masked-scaffold02423-abinit-gene-0.3, augustus_masked-scaffold02463-abinit-gene-0.3, augustus_masked-scaffold02472-abinit-gene-0.7, augustus_masked-scaffold02601-abinit-gene-0.2, augustus_masked-scaffold02621-abinit-gene-0.0, augustus_masked-scaffold02788-abinit-gene-0.3, augustus_masked-scaffold02900-abinit-gene-0.6, augustus_masked-scaffold02999-abinit-gene-0.7, augustus_masked-scaffold03127-abinit-gene-0.1, augustus_masked-scaffold03181-abinit-gene-0.7, augustus_masked-scaffold03287-abinit-gene-0.4, augustus_masked-scaffold03301-abinit-gene-0.5,
augustus_masked-scaffold03315-abinit-gene-0.1, augustus_masked-scaffold03385-abinit-gene-0.1, augustus_masked-scaffold03450-abinit-gene-0.0, augustus_masked-scaffold03471-abinit-gene-0.0, augustus_masked-scaffold03527-abinit-gene-0.2, augustus_masked-scaffold03555-abinit-gene-0.0, augustus_masked-scaffold03558-abinit-gene-0.2, augustus_masked-scaffold03663-abinit-gene-0.0, augustus_masked-scaffold03781-abinit-gene-0.1, augustus_masked-scaffold03900-abinit-gene-0.2, augustus_masked-scaffold03907-abinit-gene-0.0, augustus_masked-scaffold04008-abinit-gene-0.2, augustus_masked-scaffold04008-abinit-gene-0.3, augustus_masked-scaffold04024-abinit-gene-0.3, augustus_masked-scaffold04043-abinit-gene-0.2, augustus_masked-scaffold04825-abinit-gene-0.4, augustus_masked-scaffold05074-abinit-gene-0.1, augustus_masked-scaffold05079-abinit-gene-0.11, augustus_masked-scaffold05126-abinit-gene-0.4, augustus_masked-scaffold05178-abinit-gene-0.6, augustus_masked-scaffold05275-abinit-gene-0.1, augustus_masked-scaffold05717-abinit-gene-0.0, augustus_masked-scaffold05722-abinit-gene-0.0, augustus_masked-scaffold05863-abinit-gene-0.0, augustus_masked-scaffold05993-abinit-gene-0.1,
augustus_masked-scaffold06159-abinit-gene-0.2, augustus_masked-scaffold06387-abinit-gene-0.8, augustus_masked-scaffold06455-abinit-gene-0.2, augustus_masked-scaffold06564-abinit-gene-0.0, augustus_masked-scaffold06726-abinit-gene-0.4, augustus_masked-scaffold06977-abinit-gene-0.2, augustus_masked-scaffold07344-abinit-gene-0.1, augustus_masked-scaffold07385-abinit-gene-0.0, augustus_masked-scaffold07450-abinit-gene-0.0, augustus_masked-scaffold07454-abinit-gene-0.8, augustus_masked-scaffold07579-abinit-gene-0.2, augustus_masked-scaffold07642-abinit-gene-0.2, augustus_masked-scaffold07907-abinit-gene-0.2, augustus_masked-scaffold07930-abinit-gene-0.0, augustus_masked-scaffold07965-abinit-gene-0.0, augustus_masked-scaffold07987-abinit-gene-0.1, augustus_masked-scaffold07999-abinit-gene-0.0, augustus_masked-scaffold08029-abinit-gene-0.3, augustus_masked-scaffold08156-abinit-gene-0.4, augustus_masked-scaffold08353-abinit-gene-0.0, augustus_masked-scaffold08494-abinit-gene-0.1, augustus_masked-scaffold08774-abinit-gene-0.2, augustus_masked-scaffold09370-abinit-gene-0.3, augustus_masked-scaffold09986-abinit-gene-0.2, augustus_masked-scaffold10524-abinit-gene-0.0,
augustus_masked-scaffold10975-abinit-gene-0.0, augustus_masked-scaffold11645-abinit-gene-0.1, augustus_masked-scaffold11823-abinit-gene-0.0, augustus_masked-scaffold11930-abinit-gene-0.1, augustus_masked-scaffold12085-abinit-gene-0.0, augustus_masked-scaffold12473-abinit-gene-0.0, augustus_masked-scaffold12808-abinit-gene-0.2, augustus_masked-scaffold13511-abinit-gene-0.0, augustus_masked-scaffold13566-abinit-gene-0.1, augustus_masked-scaffold13897-abinit-gene-0.0, augustus_masked-scaffold14883-abinit-gene-0.0, augustus_masked-scaffold15338-abinit-gene-0.0, augustus_masked-scaffold15588-abinit-gene-0.0, augustus_masked-scaffold16115-abinit-gene-0.0, augustus_masked-scaffold17250-abinit-gene-0.0, augustus_masked-scaffold17683-abinit-gene-0.1, augustus_masked-scaffold18224-abinit-gene-0.1, augustus_masked-scaffold18504-abinit-gene-0.0, augustus_masked-scaffold18697-abinit-gene-0.1, augustus_masked-scaffold20369-abinit-gene-0.1, augustus_masked-scaffold20734-abinit-gene-0.0, augustus_masked-scaffold22749-abinit-gene-0.1, augustus_masked-scaffold25591-abinit-gene-0.0, augustus_masked-scaffold26664-abinit-gene-0.0, augustus_masked-scaffold27167-abinit-gene-0.0,
augustus_masked-scaffold27600-abinit-gene-0.1, augustus_masked-scaffold29191-abinit-gene-0.1, augustus_masked-scaffold31736-abinit-gene-0.0, augustus_masked-scaffold32138-abinit-gene-0.0, g10011, g10015, g10016, g1011, g10140, g10192, g10200, g1027, g10353, g10436, g10645, g10689, g10809, g11057, g11355, g1151, g11543, g11574, g11847, g119, g11910,
g12002, g12229, g12371, g1241, g12439, g12443, g125, g12643, g12695, g12708, g12922, g12927, g12975, g12987, g13145, g13255, g1327, g13435, g13706, g13738, g1374, g13773, g13804, g13885, g13931,
g14172, g14290, g14458, g14573, g14609, g14646, g14715, g14777, g15232, g15262, g15271, g15350, g15436, g15451, g15473, g15619, g15626, g15690, g15708, g15839, g1604, g16127, g16128, g16138, g16162,
g16256, g16276, g1633, g16345, g16455, g16460, g1647, g16550, g16657, g16853, g16885, g16898, g16907, g16983, g17190, g17322, g1749, g17761, g17807, g17828, g1828, g18319, g18357, g18500, g18560,
g18599, g18644, g18653, g1868, g18744, g18814, g18948, g1910, g19156, g19196, g19275, g19356, g19424, g19561, g1983, g19871, g19896, g19937, g20017, g20066, g20075, g20336, g20337, g20389, g20440,
g2065, g20688, g20841, g20852, g21062, g21086, g21349, g21473, g21481, g21648, g21654, g21691, g21697, g21705, g21718, g21801, g21861, g21875, g21981, g22025, g22026, g22035, g22175, g22258, g22295,
g22441, g22545, g22558, g22573, g22611, g22613, g22825, g2283, g22860, g22870, g22875, g23178, g2318, g23391, g23400, g23491, g23554, g2359, g23593, g23640, g23668, g23691, g23705, g23767, g23772,
g23864, g24227, g24272, g2446, g2453, g24537, g24544, g24654, g24699, g24817, g24841, g24859, g24942, g24963, g24974, g24995, g25001, g25096, g25165, g25170, g25562, g25584, g25603, g25640, g25652,
g25736, g2574, g25783, g25804, g25844, g25906, g25998, g26008, g26069, g26153, g26186, g26221, g26302, g26626, g26636, g26752, g26764, g26765, g268, g26842, g26855, g26967, g27086, g27157, g27174,
g27231, g27256, g27278, g27377, g27383, g27409, g27493, g27526, g2759, g27639, g27780, g27802, g27807, g28020, g28028, g28050, g28173, g2838, g28414, g28537, g2859, g28751, g28752, g28806, g28938,
g28940, g28946, g2899, g29260, g29349, g29392, g29407, g29641, g29693, g29707, g2973, g29833, g29903, g29924, g29980, g30031, g30072, g30080, g30186, g30238, g30306, g30331, g30406, g305, g30706,
g30722, g30815, g30816, g30821, g30843, g30932, g30953, g31019, g31108, g31169, g31207, g3123, g31265, g31308, g31362, g31450, g31474, g315, g31505, g31605, g31644, g31691, g31713, g31747, g31851,
g31852, g31856, g31867, g32003, g3205, g32073, g32272, g32277, g32385, g32425, g32443, g32473, g32630, g32652, g32658, g32831, g32835, g32940, g32975, g33067, g33115, g33236, g33423, g33442, g33573,
g33602, g33747, g33793, g33824, g33968, g34117, g3431, g34339, g34354, g34386, g34393, g34470, g34541, g34611, g34652, g34721, g35025, g35079, g35113, g35136, g35142, g35185, g35202, g35242, g35243,
g35313, g35331, g35343, g35419, g35497, g3551, g35702, g35713, g35755, g35772, g35796, g35858, g35908, g362, g36303, g36317, g36356, g36373, g36418, g36779, g36865, g37007, g37015, g37016, g37031,
g37130, g37201, g37252, g37272, g3731, g37334, g37341, g37417, g3747, g37620, g3797, g37999, g38025, g38060, g38093, g38149, g38394, g38514, g38681, g38729, g39003, g3908, g39087, g39102, g39153,
g3925, g3928, g39301, g39331, g39419, g3944, g39648, g3968, g3979, g39811, g39970, g40177, g40243, g40321, g40408, g40474, g40535, g40582, g40767, g40840, g40848, g40864, g40883, g40920, g41011,
g41018, g4102, g41059, g41087, g41205, g4133, g41377, g41382, g41457, g41561, g41610, g41714, g41843, g41880, g42246, g42298, g42314, g42412, g42522, g42560, g42608, g42764, g42857, g43012, g43035,
g4310, g43146, g43187, g43296, g43829, g43883, g43931, g44075, g44112, g44118, g44271, g4428, g44366, g44387, g44445, g44474, g44484, g44521, g44659, g44673, g44688, g4471, g44794, g44845, g44866,
g44903, g45097, g45100, g45261, g45277, g45354, g45523, g45597, g45736, g45800, g4603, g46031, g46034, g46118, g4613, g4614, g4615, g46186, g46193, g46263, g46280, g46352, g46400, g46410, g46445,
g4651, g46530, g46577, g46605, g46623, g4681, g46822, g46849, g46888, g46992, g4705, g47099, g47186, g47267, g47279, g47429, g47440, g47445, g47554, g47570, g47599, g47607, g47616, g47719, g48124,
g48139, g48188, g48305, g48330, g48407, g48411, g48566, g48646, g48649, g48849, g48903, g49038, g49200, g49227, g49240, g49309, g49359, g49371, g4942, g49661, g49769, g49795, g49895, g50255, g50292,
g50323, g50422, g50500, g50741, g5077, g50770, g5083, g50867, g50986, g50996, g51022, g51079, g51158, g51377, g51406, g5148, g51517, g51522, g51795, g51808, g5183, g5194, g51943, g52029, g52030,
g52182, g52387, g52447, g52497, g52660, g52699, g52791, g52793, g52895, g52969, g52983, g53001, g53163, g53195, g53247, g53288, g53303, g53310, g53336, g53429, g53462, g53544, g53559, g53561, g53565,
g53748, g53825, g53856, g53971, g53986, g54166, g54177, g54232, g54404, g54472, g54600, g54784, g54785, g55057, g55202, g55403, g55460, g55817, g56104, g56191, g56203, g56286, g56346, g56364, g56444,
g56476, g56496, g56594, g56650, g5671, g56713, g56752, g56853, g56959, g56998, g57010, g57033, g57124, g572, g57300, g5755, g57587, g5765, g57752, g58283, g58298, g58299, g58318, g58328, g58333,
g5834, g5839, g58401, g58487, g58533, g58641, g5865, g58671, g58737, g58743, g58771, g58939, g58993, g59097, g59102, g59365, g59368, g59497, g59500, g59676, g5970, g59738, g59776, g59841, g60105,
g60166, g60224, g60252, g60341, g60409, g60504, g60559, g60651, g60787, g60844, g6091, g60993, g61012, g61236, g61241, g61270, g6128, g61303, g61439, g61442, g61494, g61564, g61566, g61635, g61674,
g61700, g6171, g6177, g61825, g61902, g61947, g62044, g62049, g62143, g62172, g62192, g62220, g62276, g62711, g62747, g62794, g62826, g62890, g63008, g63027, g63028, g6304, g63139, g63160, g6322,
g63259, g63407, g63448, g6345, g63460, g63524, g63528, g63598, g63615, g63677, g63773, g6387, g63880, g63892, g63972, g64019, g64163, g64171, g64345, g64407, g64454, g6476, g64764, g64781, g64788,
g64809, g6485, g64863, g64911, g64918, g64991, g64994, g65021, g65162, g65280, g65392, g65540, g65555, g6559, g65597, g65609, g65906, g65918, g65921, g66023, g6608, g66188, g66325, g66419, g66488,
g66619, g66623, g66650, g66653, g66914, g66961, g66978, g67019, g67041, g67059, g67084, g67169, g67378, g67661, g67698, g67840, g67948, g6804, g68177, g68343, g68441, g68448, g6847, g68510, g68599,
g6871, g68829, g68908, g69002, g69004, g69053, g69142, g69200, g69236, g69269, g69693, g69757, g69903, g69968, g70091, g70106, g70375, g7062, g70978, g71005, g71087, g71242, g71284, g71378, g71554,
g71586, g71716, g71802, g71923, g72023, g72086, g72118, g72140, g72427, g72466, g72504, g7263, g72746, g7275, g72879, g72987, g73111, g7315, g73837, g73875, g74002, g74029, g74051, g74125, g74153,
g74175, g74305, g74608, g7492, g74971, g75329, g75571, g75819, g7585, g75902, g76114, g76216, g76613, g76727, g7678, g76872, g76980, g77524, g77743, g7775, g78015, g78016, g78039, g78089, g78090,
g78424, g78568, g78709, g78753, g78977, g79186, g79283, g79528, g7954, g7973, g79735, g7998, g80087, g8088, g8100, g8101, g8179, g8213, g8221, g8222, g828, g8314, g8380, g843, g8547,
g8588, g8627, g8636, g8714, g8744, g8818, g9011, g9036, g9108, g9253, g9337, g9347, g9376, g9432, g9634, g9670, g9817, g9966, maker-scaffold00004-snap-gene-1.42, maker-scaffold00009-snap-gene-0.40, maker-scaffold00011-snap-gene-0.32, maker-scaffold00017-snap-gene-1.64, maker-scaffold00024-augustus-gene-2.20, maker-scaffold00049-snap-gene-0.38, maker-scaffold00057-snap-gene-0.53,
maker-scaffold00067-augustus-gene-1.37, maker-scaffold00076-snap-gene-0.54, maker-scaffold00081-snap-gene-1.37, maker-scaffold00083-snap-gene-1.46, maker-scaffold00084-snap-gene-0.32, maker-scaffold00098-augustus-gene-1.25, maker-scaffold00098-snap-gene-0.35, maker-scaffold00104-augustus-gene-1.45, maker-scaffold00121-snap-gene-0.28, maker-scaffold00137-augustus-gene-0.30, maker-scaffold00218-snap-gene-0.43, maker-scaffold00218-snap-gene-1.38, maker-scaffold00229-snap-gene-0.48, maker-scaffold00238-snap-gene-1.28, maker-scaffold00260-snap-gene-1.22, maker-scaffold00270-augustus-gene-0.26, maker-scaffold00275-augustus-gene-0.35, maker-scaffold00333-snap-gene-0.35, maker-scaffold00336-augustus-gene-0.27, maker-scaffold00347-snap-gene-0.39, maker-scaffold00349-snap-gene-1.31, maker-scaffold00377-snap-gene-0.35, maker-scaffold00378-augustus-gene-0.36, maker-scaffold00393-augustus-gene-1.10, maker-scaffold00427-augustus-gene-1.19

Regulon: maker-scaffold00306-augustus-gene-0.18 targets
